MapMan bin: Lipid metabolism > fatty acid biosynthesis > mitochondrial fatty acid synthase (mtFAS) system > malonyl-CoA:ACP transacylase (MCAT)
Species: Actinidia chinensis
Database: MapMan bin assignment (PLAZA 5.0)
Identifier: 5.1.5.4
Parent bin: Lipid metabolism > fatty acid biosynthesis > mitochondrial fatty acid synthase (mtFAS) system

Genes assigned to this bin (3):
- Actinidia02620
- Actinidia23202
- Actinidia32613
